Vesicle trafficking > post-Golgi trafficking > vesicle tethering > RAB-GTPase membrane association > RAB-GTPase geranylgeranyltransferase (RGT) complex > subunit beta
Trochodendron aralioides, MapMan bin assignment (PLAZA 5.0)

Identifier: 22.3.4.4.1.2
Parent bin: Vesicle trafficking > post-Golgi trafficking > vesicle tethering > RAB-GTPase membrane association > RAB-GTPase geranylgeranyltransferase (RGT) complex

Genes assigned to this bin (2):
- TAR624G0440
- TAR626G0538
